Organism: Nocardia cyriacigeorgica GUH-2. Proteins placed by automatic annotation (unreviewed entries).

Member: glycerol-3-phosphate dehydrogenase [NAD(P)(+)] (EC 1.1.1.94); glycerol-3-phosphate dehydrogenase (NAD(+)) (EC 1.1.1.8). Genes: gpsA (NOCYR_3925, H6R5Z8)
  sn-glycerol 3-phosphate + NAD(+) = dihydroxyacetone phosphate + NADH + H(+) [RHEA:11092]
  sn-glycerol 3-phosphate + NADP(+) = dihydroxyacetone phosphate + NADPH + H(+) [RHEA:11096]

Pathway: glycerophospholipid metabolism (membrane lipid metabolism) in Nocardia cyriacigeorgica GUH-2.
